Tetrahydrofolate interconversion in Nitrolancea hollandica Lb

Class: One-carbon metabolism. Proteins placed by automatic annotation (unreviewed entries).

Member: glycine hydroxymethyltransferase (EC 2.1.2.1). Genes: glyA (NITHO_1700015, I4EE45)
  (6R)-5,10-methylene-5,6,7,8-tetrahydrofolate + glycine + H2O = (6S)-5,6,7,8-tetrahydrofolate + L-serine [RHEA:15481]
Member: methylenetetrahydrofolate dehydrogenase (NADP(+)) (EC 1.5.1.5); methenyltetrahydrofolate cyclohydrolase (EC 3.5.4.9). Genes: folD (NITHO_2680002, I4EGB6)
  (6R)-5,10-methylene-5,6,7,8-tetrahydrofolate + NADP(+) = (6R)-5,10-methenyltetrahydrofolate + NADPH [RHEA:22812]
  (6R)-5,10-methenyltetrahydrofolate + H2O = (6R)-10-formyltetrahydrofolate + H(+) [RHEA:23700]
